Lipoprotein biosynthesis (N-acyl transfer) in Sphingomonas lacunae

Class: Protein modification. Proteins placed by automatic annotation (unreviewed entries).

Member: apolipoprotein N-acyltransferase (EC 2.3.1.269). Genes: lnt (GV829_07845, A0A6M4AVP0)
  N-terminal S-1,2-diacyl-sn-glyceryl-L-cysteinyl-[lipoprotein] + a glycerophospholipid = N-acyl-S-1,2-diacyl-sn-glyceryl-L-cysteinyl-[lipoprotein] + a 2-acyl-sn-glycero-3-phospholipid + H(+) [RHEA:48228]
